# Cell division > meiotic recombination > meiotic double strand break processing > regulatory protein (PHS1) of RAD50 nuclear import

Organism: Solanum lycopersicum
Source: MapMan bin assignment (MapMan store resource 539)

Genes assigned to this bin (1):
- Solyc05g013360

Identifier: 13.3.3.2
Parent bin: Cell division > meiotic recombination > meiotic double strand break processing
